Organism: Raphanus sativus. Proteins placed by automatic annotation (unreviewed entries).

Sub-pathway: betaine aldehyde from choline (monooxygenase route)
Step 1 of 1: choline monooxygenase (EC 1.14.15.7). Genes: LOC108807962 (A0A6J0JJ68), LOC108852731 (A0A6J0NB34)
  choline + 2 reduced [2Fe-2S]-[ferredoxin] + O2 + 2 H(+) = betaine aldehyde hydrate + 2 oxidized [2Fe-2S]-[ferredoxin] + H2O [RHEA:17769]

Pathway: betaine biosynthesis via choline pathway (amine and polyamine biosynthesis) in Raphanus sativus.
